glycerol degradation II

Organism: Listeria monocytogenes 10403S
Source: 10403s_RastCyc 1.0.2.1
This pathway was predicted computationally in this organism.

Identifier: PWY-6131
Pathway class: Glycerol Degradation
Part of: glycerol degradation to butanol
Linked pathways: dihydroxyacetone phosphate -> glycolysis I
Evidence: computational

Steps:
1. glycerol + NAD+ => H+ + dihydroxyacetone + NADH (EC 1.1.1.6; GLYCDEH-RXN)
   enzyme: Glycerol dehydrogenase (EC 1.1.1.6), encoded by LMRG_02534
2. dihydroxyacetone + ATP => H+ + dihydroxyacetone phosphate + ADP (EC 2.7.1.29; GLYCERONE-KINASE-RXN)
   enzyme: Dihydroxyacetone kinase family protein, encoded by LMRG_00961

Genes (2): LMRG_02534, LMRG_00961
